Propanoyl-CoA degradation in Afipia clevelandensis ATCC 49720

Class: Metabolic intermediate metabolism. Proteins placed by automatic annotation (unreviewed entries).

Sub-pathway: succinyl-CoA from propanoyl-CoA
Step 1 of 3: propionyl-CoA carboxylase (EC 6.4.1.3). Genes: HMPREF9696_01351 (K8P8J3)
  propanoyl-CoA + hydrogencarbonate + ATP = (S)-methylmalonyl-CoA + ADP + phosphate + H(+) [RHEA:23720]
